Cytosolic sensors of pathogen-associated DNA

Organism: Mus musculus
Source: Reactome R-MMU-1834949; GO: positive regulation of type I interferon production (GO:0032481)

Inferred computationally, by protein orthology, from the curated human pathway; names of forms and residue numbers follow that pathway's proteins.

Part of: Innate Immune System
Sub-pathways:
- Regulation of innate immune responses to cytosolic DNA
- DEx/H-box helicases activate type I IFN and inflammatory cytokines production
- STING mediated induction of host immune responses
- ZBP1(DAI) mediated induction of type I IFNs
- LRR FLII-interacting protein 1 (LRRFIP1) activates type I IFN production

References, PMID: 23706668, 21533068, 23706667

Steps (the source gives no order):

Reaction 1: AIM2 binds dsDNA
dsDNA + AIM2 → dsDNA:AIM2
Takes place in: cytosol
Where:
  dsDNA = deoxyribonucleic acid
  dsDNA:AIM2 = complex of dsDNA, AIM2
References, PMID: 19158675, 19158676, 18288107, 19158679

Reaction 2: MRE11 binds cytosolic DNA
MRE11A + dsDNA → MRE11:dsDNA
Takes place in: cytosol
Where:
  MRE11:dsDNA = complex of MRE11A, dsDNA
References, PMID: 23388631

Participating genes (sub-pathways included) (33): Aim2, Chuk, Crebbp, Ctnnb1, Ddx41, Dhx36, Dhx9, Dtx4, Ep300, Ikbkb, Ikbkg, Irf3, Irf7, Mre11a, Myd88, Nfkb1, Nfkb2, Nfkbia, Nfkbib, Nkiras1, Nkiras2, Nlrp4c, Rela, Rps27a, Stat6, Sting1, Tbk1, Trim21, Trim32, Trim56, Uba52, Ubb, Ubc